Molybdopterin biosynthesis in Mesorhizobium alhagi CCNWXJ12-2

Class: Cofactor biosynthesis. Proteins placed by automatic annotation (unreviewed entries).

Member: molybdopterin synthase (EC 2.8.1.12). Genes: MAXJ12_11962 (H0HQG2)
  2 [molybdopterin-synthase sulfur-carrier protein]-C-terminal-Gly-aminoethanethioate + cyclic pyranopterin phosphate + H2O = molybdopterin + 2 [molybdopterin-synthase sulfur-carrier protein]-C-terminal Gly-Gly + 2 H(+) [RHEA:26333]
Member: molybdopterin molybdotransferase (EC 2.10.1.1). Genes: MAXJ12_14428 (H0HRU8), MAXJ12_14443 (H0HRV1), MAXJ12_14448 (H0HRV2), MAXJ12_20384 (H0HV71), MAXJ12_34344 (H0I311)
  adenylyl-molybdopterin + molybdate = Mo-molybdopterin + AMP + H(+) [RHEA:35047]
Member: GTP 3',8-cyclase (EC 4.1.99.22). Genes: moaA (MAXJ12_21819, H0HW06)
  GTP + AH2 + S-adenosyl-L-methionine = (8S)-3',8-cyclo-7,8-dihydroguanosine 5'-triphosphate + 5'-deoxyadenosine + L-methionine + A + H(+) [RHEA:49576]
Member: cyclic pyranopterin monophosphate synthase (EC 4.6.1.17). Genes: moaC (MAXJ12_20389, H0HV72)
  (8S)-3',8-cyclo-7,8-dihydroguanosine 5'-triphosphate = cyclic pyranopterin phosphate + diphosphate [RHEA:49580]
Other members. Genes: MAXJ12_28538 (H0HZS1)
